XMP biosynthesis via salvage pathway in Metabacillus indicus

Class: Purine metabolism. Proteins placed by automatic annotation (unreviewed entries).

Sub-pathway: XMP from xanthine
Step 1 of 1: xanthine phosphoribosyltransferase (EC 2.4.2.22). Genes: xpt (GS18_0209205, A0A084H074)
  XMP + diphosphate = xanthine + 5-phospho-alpha-D-ribose 1-diphosphate [RHEA:10800]
